ecModel_batch (Yeast-Species-GEMs, ec_Tetrapisispora_blattae_GEM): Pyruvate metabolism
Organism: Henningerozyma blattae
59 reactions and 43 genes.

- acetate + ATP + coenzyme A -> acetyl-CoA + AMP + diphosphate in the nucleus. acetyl-CoA synthetase nuclear (EC 6.2.1.1), encoded by ACS2 [YLR153C].
- 2-oxoglutarate + acetyl-CoA + H2O -> coenzyme A + H+ + homocitrate in the nucleus. homocitrate synthase (EC 2.3.3.14), encoded by LYS21 [I2GW85_TETBL] or LYS20 [YDL182W].
- acetaldehyde + H2O + NAD -> acetate + 2 H+ + NADH in the mitochondrion. aldehyde dehydrogenase (acetylaldehyde, NAD) (EC 1.2.1.5), encoded by ALD4 [YOR374W].
- acetate + succinyl-CoA -> acetyl-CoA + succinate in the mitochondrion. succinyl-CoA:acetate CoA transferase (EC 3.1.2.1), encoded by ACH1 [I2H4V8_TETBL].
- 3-methyl-2-oxobutanoate + acetyl-CoA + H2O -> 2-isopropylmalate + coenzyme A + H+ in the mitochondrion. 2-isopropylmalate synthase (EC 2.3.3.13), encoded by LEU4 [I2GXX6_TETBL].
- 2 acetyl-CoA -> acetoacetyl-CoA + coenzyme A in the mitochondrion. acetyl-CoA C-acetyltransferase (EC 2.3.1.9), encoded by ERG10 [I2GV12_TETBL].
- acetoacetyl-CoA + coenzyme A -> 2 acetyl-CoA in the mitochondrion. acetyl-CoA C-acetyltransferase (reversible) (EC 2.3.1.9), encoded by ERG10 [I2GV12_TETBL].
- acetyl-CoA + ATP + bicarbonate -> ADP + H+ + malonyl-CoA + phosphate in the mitochondrion. acetyl-Coa carboxylase (EC 6.3.4.14, 6.4.1.2), encoded by HFA1 [YMR207C].
- acetyl-CoA + H2O -> acetate + coenzyme A + H+ in the mitochondrion. acetyl-CoA hydrolase (EC 3.1.2.1), encoded by ACH1 [I2H4V8_TETBL].
- acetate [mitochondrion] + ATP [mitochondrion] + coenzyme A [mitochondrion] + 4.1708e-06 prot_I2H7P1 [cytoplasm] -> acetyl-CoA [mitochondrion] + AMP [mitochondrion] + diphosphate [mitochondrion]. acetyl-CoA synthetase (No1), encoded by ACS1 [I2H7P1_TETBL].
- 2-oxoglutarate + acetyl-CoA + H2O -> coenzyme A + H+ + homocitrate in the mitochondrion. homocitrate synthase (EC 2.3.3.14), encoded by LYS21 [I2GW85_TETBL] or LYS20 [YDL182W].
- acetyl-CoA + succinate -> acetate + succinyl-CoA in the mitochondrion. succinyl-CoA:acetate CoA transferase (reversible) (EC 3.1.2.1), encoded by ACH1 [I2H4V8_TETBL].
- acetaldehyde + H2O + NADP(+) -> acetate + 2 H+ + NADPH in the mitochondrion. aldehyde dehydrogenase (acetylaldehyde, NADP) (EC 1.2.1.5), encoded by ALD5 [I2H5S2_TETBL] or ALD4 [YOR374W].
- H2O + indol-3-ylacetaldehyde + NAD -> 2 H+ + indole-3-acetate + NADH in the mitochondrion. aldehyde dehydrogenase (indole-3-acetaldehyde, NAD) (EC 1.2.1.5), encoded by ALD4 [YOR374W].
- H2O + indol-3-ylacetaldehyde + NADP(+) -> 2 H+ + indole-3-acetate + NADPH in the mitochondrion. aldehyde dehydrogenase (indole-3-acetaldehyde, NADP) (EC 1.2.1.5), encoded by ALD5 [I2H5S2_TETBL] or ALD4 [YOR374W].
- 4-aminobutanal + H2O + NAD -> gamma-aminobutyrate + 2 H+ + NADH in the mitochondrion. Aminobutyraldehyde dehydrogenase (EC 1.2.1.5), encoded by ALD4 [YOR374W].
- (R)-S-lactoylglutathione + H2O -> (R)-lactate + glutathione + H+ in the mitochondrion. hydroxyacylglutathione hydrolase (EC 3.1.2.6), encoded by GLO4 [I2H9N1_TETBL].
- (R)-lactate + 2 ferricytochrome c -> 2 ferrocytochrome c + pyruvate in the mitochondrion. (R)-lactate:ferricytochrome-c 2-oxidoreductase (EC 1.1.2.4, 1.1.99.-), encoded by (DLD2 [I2H5T7_TETBL] and CYC7 [I2H3D5_TETBL]) or (DLD2 [I2H5T7_TETBL] and CYC1 [YJR048W]).
- coenzyme A [mitochondrion] + NAD [mitochondrion] + pyruvate [mitochondrion] + 3.9739e-06 prot_I2H308 [cytoplasm] + 3.9739e-06 prot_I2GXC8 [cytoplasm] + 3.9739e-06 prot_I2GZN5 [cytoplasm] + 3.9739e-06 prot_I2H6C2 [cytoplasm] + 3.9739e-06 prot_I2H752 [cytoplasm] -> acetyl-CoA [mitochondrion] + carbon dioxide [mitochondrion] + NADH [mitochondrion]. pyruvate dehydrogenase (No1), encoded by PDB1 [I2GXC8_TETBL] and PDA1 [I2H6C2_TETBL] and LPD1 [I2H308_TETBL] and PDX1 [I2GZN5_TETBL] and LAT1 [I2H752_TETBL].
- H+ + methylglyoxal + NADPH -> (S)-lactaldehyde + NADP(+) in the cytoplasm. L-lactaldehyde:NADP+ 1-oxidoreductase (EC 1.1.1.-, 1.1.1.21, 1.1.1.265, 1.1.1.283), encoded by GRE3 [I2H5R2_TETBL] or GRE2 [YOL151W].
- acetaldehyde + H2O + NADP(+) -> acetate + 2 H+ + NADPH in the cytoplasm. aldehyde dehydrogenase (acetaldehyde, NADP) (EC 1.2.1.4), encoded by ALD6 [YPL061W].
- acetate + ATP + coenzyme A + 4.1708e-06 prot_I2H7P1 -> acetyl-CoA + AMP + diphosphate in the cytoplasm. acetyl-CoA synthetase (No1), encoded by ACS1 [I2H7P1_TETBL].
- 3-methyl-2-oxobutanoate + acetyl-CoA + H2O -> 2-isopropylmalate + coenzyme A + H+ in the cytoplasm. 2-isopropylmalate synthase (EC 2.3.3.13), encoded by LEU4 [I2GXX6_TETBL] or LEU9 [YOR108W].
- 2 acetyl-CoA -> acetoacetyl-CoA + coenzyme A in the cytoplasm. acetyl-CoA C-acetyltransferase (EC 2.3.1.9), encoded by ERG10 [I2GV12_TETBL].
- acetoacetyl-CoA + coenzyme A -> 2 acetyl-CoA in the cytoplasm. acetyl-CoA C-acetyltransferase (reversible) (EC 2.3.1.9), encoded by ERG10 [I2GV12_TETBL].
- acetyl-CoA + ATP + bicarbonate -> ADP + H+ + malonyl-CoA + phosphate in the cytoplasm. acetyl-CoA carboxylase, reaction (EC 6.3.4.14), encoded by BPL1 [I2H5V8_TETBL] and ACC1 [I2H6X2_TETBL].
- acetyl-CoA + glyoxylate + H2O + 9.992e-06 prot_I2GXW6 -> (S)-malate + coenzyme A + H+ in the cytoplasm. malate synthase (No1), encoded by MLS1 [I2GXW6_TETBL].
- (S)-malate + NAD -> H+ + NADH + oxaloacetate in the cytoplasm. malate dehydrogenase, cytoplasmic (EC 1.1.1.37), encoded by MDH2 [I2GWR7_TETBL].
- ATP + oxaloacetate -> ADP + carbon dioxide + phosphoenolpyruvate in the cytoplasm. phosphoenolpyruvate carboxykinase (EC 4.1.1.49), encoded by PCK1 [I2H4C5_TETBL].
- ADP + H+ + phosphoenolpyruvate + 1.1973e-06 prot_I2GVU3 -> ATP + pyruvate in the cytoplasm. pyruvate kinase (No1), encoded by PYK2 [I2GVU3_TETBL].
- ATP + bicarbonate + pyruvate + 4.6296e-06 prot_I2H5Y6 -> ADP + H+ + oxaloacetate + phosphate in the cytoplasm. pyruvate carboxylase (No1), encoded by PYC2 [I2H5Y6_TETBL].
- H+ + NADH + oxaloacetate -> (S)-malate + NAD in the cytoplasm. malate dehydrogenase, cytoplasmic (reversible) (EC 1.1.1.37), encoded by MDH2 [I2GWR7_TETBL].
- (S)-malate -> fumarate + H2O in the cytoplasm. fumarase, cytoplasmic (reversible) (EC 4.2.1.2), encoded by FUM1 [I2GWK1_TETBL].
- fumarate + H2O -> (S)-malate in the cytoplasm. fumarase, cytoplasmic (EC 4.2.1.2), encoded by FUM1 [I2GWK1_TETBL].
- H2O + indol-3-ylacetaldehyde + NADP(+) -> 2 H+ + indole-3-acetate + NADPH in the cytoplasm. aldehyde dehydrogenase (indole-3-acetaldehyde, NADP) (EC 1.2.1.4), encoded by ALD6 [YPL061W].
- L-glycine [mitochondrion] + NAD [mitochondrion] + THF [mitochondrion] + 3.0899e-07 prot_I2H308 [cytoplasm] + 3.0899e-07 prot_I2H426 [cytoplasm] + 3.0899e-07 prot_I2H6V4 [cytoplasm] + 3.0899e-07 prot_I2H784 [cytoplasm] -> 5,10-methylenetetrahydrofolate [mitochondrion] + ammonium [mitochondrion] + carbon dioxide [mitochondrion] + NADH [mitochondrion]. glycine cleavage system (No1), encoded by GCV3 [I2H426_TETBL] and GCV1 [I2H784_TETBL] and LPD1 [I2H308_TETBL] and GCV2 [I2H6V4_TETBL].
- acetyl-CoA [peroxisome] + glyoxylate [peroxisome] + H2O [peroxisome] + 9.992e-06 prot_I2GXW6 [cytoplasm] -> (S)-malate [peroxisome] + coenzyme A [peroxisome] + H+ [peroxisome]. malate synthase (No1), encoded by MLS1 [I2GXW6_TETBL].
- (S)-malate [peroxisome] + NAD [peroxisome] + 1.5432e-05 prot_I2H037 [cytoplasm] -> H+ [peroxisome] + NADH [peroxisome] + oxaloacetate [peroxisome]. malate dehydrogenase, peroxisomal (No1), encoded by MDH3 [I2H037_TETBL].
- H+ [peroxisome] + NADH [peroxisome] + oxaloacetate [peroxisome] + 6.101e-08 prot_I2H037 [cytoplasm] -> (S)-malate [peroxisome] + NAD [peroxisome]. malate dehydrogenase, peroxisomal (reversible) (No1), encoded by MDH3 [I2H037_TETBL].
- 5,10-methenyl-THF [mitochondrion] + H2O [mitochondrion] + 3.0899e-07 prot_I2H308 [cytoplasm] + 3.0899e-07 prot_I2H426 [cytoplasm] + 3.0899e-07 prot_I2H6V4 [cytoplasm] + 3.0899e-07 prot_I2H784 [cytoplasm] -> 5-formyltetrahydrofolic acid [mitochondrion] + H+ [mitochondrion]. tetrahydrofolate aminomethyltransferase (No1), encoded by GCV3 [I2H426_TETBL] and GCV1 [I2H784_TETBL] and LPD1 [I2H308_TETBL] and GCV2 [I2H6V4_TETBL].
- (R)-lactate [cytoplasm] + 2 ferricytochrome c [mitochondrion] -> 2 ferrocytochrome c [mitochondrion] + pyruvate [cytoplasm]. (R)-lactate:ferricytochrome-c 2-oxidoreductase (EC 1.1.2.4, 1.1.99.-), encoded by (DLD1 [I2GX44_TETBL] and CYC7 [I2H3D5_TETBL]) or (DLD1 [I2GX44_TETBL] and CYC1 [YJR048W]) or (CYC7 [I2H3D5_TETBL] and DLD3 [YEL071W]) or (DLD3 [YEL071W] and CYC1 [YJR048W]).
- fumarate + H2O -> (S)-malate in the mitochondrion. fumarase (EC 4.2.1.2), encoded by FUM1 [I2GWK1_TETBL].
- (S)-malate + NAD -> H+ + NADH + oxaloacetate in the mitochondrion. malate dehydrogenase (EC 1.1.1.37), encoded by MDH1 [I2H0J9_TETBL].
- H+ + NADH + oxaloacetate -> (S)-malate + NAD in the mitochondrion. malate dehydrogenase (reversible) (EC 1.1.1.37), encoded by MDH1 [I2H0J9_TETBL].
- (S)-malate + NAD -> carbon dioxide + NADH + pyruvate in the mitochondrion. malic enzyme (NAD) (EC 1.1.1.38), encoded by MAE1 [I2GZB3_TETBL].
- (S)-malate + NADP(+) -> carbon dioxide + NADPH + pyruvate in the mitochondrion. malic enzyme (NADP) (EC 1.1.1.38), encoded by MAE1 [I2GZB3_TETBL].
- (S)-malate -> fumarate + H2O in the mitochondrion. fumarase (reversible) (EC 4.2.1.2), encoded by FUM1 [I2GWK1_TETBL].
- (R)-S-lactoylglutathione + H2O -> (R)-lactate + glutathione + H+ in the cytoplasm. hydroxyacylglutathione hydrolase (EC 3.1.2.6), encoded by GLO2 [YDR272W].
- glutathione + methylglyoxal + 1.5263e-07 prot_I2GWG4 -> (R)-S-lactoylglutathione in the cytoplasm. lactoylglutathione lyase (No1), encoded by GLO1 [I2GWG4_TETBL].
- H+ [mitochondrion] + L-glycine [mitochondrion] + lipoamide [mitochondrion] + 4.2801e-07 prot_I2H308 [cytoplasm] + 4.2801e-07 prot_I2H426 [cytoplasm] + 4.2801e-07 prot_I2H6V4 [cytoplasm] + 4.2801e-07 prot_I2H784 [cytoplasm] -> carbon dioxide [mitochondrion] + S(8)-aminomethyldihydrolipoamide [mitochondrion]. glycine-cleavage complex (lipoamide) (No1), encoded by GCV3 [I2H426_TETBL] and GCV1 [I2H784_TETBL] and LPD1 [I2H308_TETBL] and GCV2 [I2H6V4_TETBL].
- S(8)-aminomethyldihydrolipoamide [mitochondrion] + THF [mitochondrion] + 3.0899e-07 prot_I2H308 [cytoplasm] + 3.0899e-07 prot_I2H426 [cytoplasm] + 3.0899e-07 prot_I2H6V4 [cytoplasm] + 3.0899e-07 prot_I2H784 [cytoplasm] -> 5,10-methylenetetrahydrofolate [mitochondrion] + ammonium [mitochondrion] + dihydrolipoamide [mitochondrion]. glycine-cleavage system (lipoamide) (No1), encoded by GCV3 [I2H426_TETBL] and GCV1 [I2H784_TETBL] and LPD1 [I2H308_TETBL] and GCV2 [I2H6V4_TETBL].
- dihydrolipoamide + NAD -> pmet_r_0505 in the mitochondrion. glycine-cleavage complex (lipoamide) (arm), encoded by (GCV3 [I2H426_TETBL] and GCV1 [I2H784_TETBL] and LPD1 [I2H308_TETBL] and GCV2 [I2H6V4_TETBL]) or (KGD2 [I2H7R0_TETBL] and LPD1 [I2H308_TETBL] and KGD1 [I2H4X9_TETBL]).
- 3.0899e-07 prot_I2H308 [cytoplasm] + 3.0899e-07 prot_I2H426 [cytoplasm] + 3.0899e-07 prot_I2H6V4 [cytoplasm] + 3.0899e-07 prot_I2H784 [cytoplasm] + pmet_r_0505 [mitochondrion] -> H+ [mitochondrion] + lipoamide [mitochondrion] + NADH [mitochondrion]. glycine-cleavage complex (lipoamide) (No1), encoded by GCV3 [I2H426_TETBL] and GCV1 [I2H784_TETBL] and LPD1 [I2H308_TETBL] and GCV2 [I2H6V4_TETBL].
- 2-oxoglutarate [mitochondrion] + H+ [mitochondrion] + lipoamide [mitochondrion] + 4.2801e-07 prot_I2H308 [cytoplasm] + 4.2801e-07 prot_I2H4X9 [cytoplasm] + 4.2801e-07 prot_I2H7R0 [cytoplasm] -> carbon dioxide [mitochondrion] + S(8)-succinyldihydrolipoamide [mitochondrion]. oxoglutarate dehydrogenase (lipoamide) (No1), encoded by KGD2 [I2H7R0_TETBL] and LPD1 [I2H308_TETBL] and KGD1 [I2H4X9_TETBL].
- coenzyme A [mitochondrion] + S(8)-succinyldihydrolipoamide [mitochondrion] + 3.0899e-07 prot_I2H308 [cytoplasm] + 3.0899e-07 prot_I2H4X9 [cytoplasm] + 3.0899e-07 prot_I2H7R0 [cytoplasm] -> dihydrolipoamide [mitochondrion] + succinyl-CoA [mitochondrion]. oxoglutarate dehydrogenase (dihydrolipoamide S-succinyltransferase) (No1), encoded by KGD2 [I2H7R0_TETBL] and LPD1 [I2H308_TETBL] and KGD1 [I2H4X9_TETBL].
- 3.0899e-07 prot_I2H308 [cytoplasm] + pmet_r_0505 [mitochondrion] + 3.0899e-07 prot_I2H4X9 [cytoplasm] + 3.0899e-07 prot_I2H7R0 [cytoplasm] -> H+ [mitochondrion] + lipoamide [mitochondrion] + NADH [mitochondrion]. glycine-cleavage complex (lipoamide) (No2), encoded by KGD2 [I2H7R0_TETBL] and LPD1 [I2H308_TETBL] and KGD1 [I2H4X9_TETBL].
- H+ [mitochondrion] + L-glycine [mitochondrion] + lipoylprotein [mitochondrion] + 3.0899e-07 prot_I2H308 [cytoplasm] + 3.0899e-07 prot_I2H426 [cytoplasm] + 3.0899e-07 prot_I2H6V4 [cytoplasm] + 3.0899e-07 prot_I2H784 [cytoplasm] -> carbon dioxide [mitochondrion] + S(8)-aminomethyldihydrolipoylprotein [mitochondrion]. glycine-cleavage complex (lipoylprotein) (No1), encoded by GCV3 [I2H426_TETBL] and GCV1 [I2H784_TETBL] and LPD1 [I2H308_TETBL] and GCV2 [I2H6V4_TETBL].
- S(8)-aminomethyldihydrolipoylprotein [mitochondrion] + THF [mitochondrion] + 3.0899e-07 prot_I2H308 [cytoplasm] + 3.0899e-07 prot_I2H426 [cytoplasm] + 3.0899e-07 prot_I2H6V4 [cytoplasm] + 3.0899e-07 prot_I2H784 [cytoplasm] -> 5,10-methylenetetrahydrofolate [mitochondrion] + ammonium [mitochondrion] + dihydrolipoylprotein [mitochondrion]. glycine-cleavage complex (lipoylprotein) (No1), encoded by GCV3 [I2H426_TETBL] and GCV1 [I2H784_TETBL] and LPD1 [I2H308_TETBL] and GCV2 [I2H6V4_TETBL].
- dihydrolipoylprotein [mitochondrion] + NAD [mitochondrion] + 3.0899e-07 prot_I2H308 [cytoplasm] + 3.0899e-07 prot_I2H426 [cytoplasm] + 3.0899e-07 prot_I2H6V4 [cytoplasm] + 3.0899e-07 prot_I2H784 [cytoplasm] -> H+ [mitochondrion] + lipoylprotein [mitochondrion] + NADH [mitochondrion]. glycine-cleavage complex (lipoylprotein) (No1), encoded by GCV3 [I2H426_TETBL] and GCV1 [I2H784_TETBL] and LPD1 [I2H308_TETBL] and GCV2 [I2H6V4_TETBL].